POLR3GL: predicted functional interactions
Reactome functional interaction network. Organism: Homo sapiens.

- POLR3GL has a predicted functional interaction (classifier score) with POLR3G (0.91).